26 > 11 > 1 > 1 > 1 > 2
Solanum tuberosum, MapMan bin assignment (Mercator4 v7, UniTato)

Identifier: 26.11.1.1.1.2
Parent bin: 26 > 11 > 1 > 1 > 1

Genes assigned to this bin (2):
- Soltu.DM.04G028700
- Soltu.DM.10G012540
